Regulon: Peaxi162Scf00503g00311 targets
Species: Petunia axillaris
Database: PlantRegMap
Method: promoter scan with the factor's binding motif, no further support

Genes with the motif in their promoter (650):
Peaxi162Scf00427g00512, Peaxi162Scf00463g00317, Peaxi162Scf00439g00012, Peaxi162Scf00104g00014, Peaxi162Scf00064g00204, Peaxi162Scf00263g00219, Peaxi162Scf00342g01315, Peaxi162Scf00812g00041, Peaxi162Scf00128g01411, Peaxi162Scf00016g00354, Peaxi162Scf01481g00034, Peaxi162Scf00189g00118, Peaxi162Scf00314g00118, Peaxi162Scf00077g00147, Peaxi162Scf00189g00124, Peaxi162Scf00273g00320, Peaxi162Scf01227g00031, Peaxi162Scf00073g01928, Peaxi162Scf00118g00149, Peaxi162Scf00207g00951, Peaxi162Scf00401g00023, Peaxi162Scf00165g01210, Peaxi162Scf00074g00350, Peaxi162Scf00643g00035, Peaxi162Scf00222g00234,
Peaxi162Scf00132g00525, Peaxi162Scf00732g00152, Peaxi162Scf00080t00052, Peaxi162Scf00845g00023, Peaxi162Scf00280g00088, Peaxi162Scf00037g01420, Peaxi162Scf00415g00213, Peaxi162Scf00317g00114, Peaxi162Scf00128g01130, Peaxi162Scf00304g00616, Peaxi162Scf00011g01843, Peaxi162Scf00465g00051, Peaxi162Scf00111g01112, Peaxi162Scf00300g00724, Peaxi162Scf00957g00022, Peaxi162Scf00643g00538, Peaxi162Scf00171g00115, Peaxi162Scf00714g00016, Peaxi162Scf00951g00214, Peaxi162Scf00538g00613, Peaxi162Scf00021g00016, Peaxi162Scf00083g00083, Peaxi162Scf00272g00010, Peaxi162Scf00194g00625, Peaxi162Scf00160g00030,
Peaxi162Scf01254g00021, Peaxi162Scf00450g00212, Peaxi162Scf00626g00416, Peaxi162Scf00000g04014, Peaxi162Scf00462g00065, Peaxi162Scf00099g00081, Peaxi162Scf00188g00099, Peaxi162Scf00444g00422, Peaxi162Scf00016g00008, Peaxi162Scf00780g00416, Peaxi162Scf00078g00043, Peaxi162Scf00015g00065, Peaxi162Scf00089g00522, Peaxi162Scf00024g00271, Peaxi162Scf00841g00045, Peaxi162Scf00088g00819, Peaxi162Scf00440g00015, Peaxi162Scf00425g00089, Peaxi162Scf00588g00078, Peaxi162Scf00330g00043, Peaxi162Scf00065g00101, Peaxi162Scf00303g01113, Peaxi162Scf00010g00920, Peaxi162Scf00047g00846, Peaxi162Scf00129g01633,
Peaxi162Scf00809g00429, Peaxi162Scf00601g00022, Peaxi162Scf00199g00111, Peaxi162Scf00406t00092, Peaxi162Scf00681g00011, Peaxi162Scf00029g00164, Peaxi162Scf00051g01410, Peaxi162Scf00604g00005, Peaxi162Scf00047g00217, Peaxi162Scf00407g00518, Peaxi162Scf01012g00019, Peaxi162Scf00362g00091, Peaxi162Scf00235g00217, Peaxi162Scf00145g02113, Peaxi162Scf00335t00081, Peaxi162Scf00185g00112, Peaxi162Scf00069g01727, Peaxi162Scf00210g00018, Peaxi162Scf00701g00211, Peaxi162Scf00710g00212, Peaxi162Scf00171g01125, Peaxi162Scf00538g00314, Peaxi162Scf00179g01018, Peaxi162Scf00711g00532, Peaxi162Scf00393g00062,
Peaxi162Scf00317g00115, Peaxi162Scf00003g00218, Peaxi162Scf00160g00113, Peaxi162Scf00003g05355, Peaxi162Scf00763g00430, Peaxi162Scf00660g00116, Peaxi162Scf00052g02011, Peaxi162Scf00045g01830, Peaxi162Scf00194g00018, Peaxi162Scf00446g00056, Peaxi162Scf00953g00118, Peaxi162Scf00017g00227, Peaxi162Scf00347g00088, Peaxi162Scf00290g00059, Peaxi162Scf00832g00019, Peaxi162Scf00739g00431, Peaxi162Scf00032g00077, Peaxi162Scf00402g00084, Peaxi162Scf01073g00115, Peaxi162Scf00584g00015, Peaxi162Scf00745g00716, Peaxi162Scf00420g00844, Peaxi162Scf01110g00012, Peaxi162Scf00176g00036, Peaxi162Scf00153g00057,
Peaxi162Scf00046g00527, Peaxi162Scf00136g00616, Peaxi162Scf00499g00610, Peaxi162Scf00774g00021, Peaxi162Scf00104g00083, Peaxi162Scf00049g00019, Peaxi162Scf00011g00245, Peaxi162Scf00214g00410, Peaxi162Scf00890g00018, Peaxi162Scf00098g00141, Peaxi162Scf00067g00196, Peaxi162Scf00073g02123, Peaxi162Scf00016g00727, Peaxi162Scf00680g00118, Peaxi162Scf00047g01928, Peaxi162Scf00059g01815, Peaxi162Scf00010g00814, Peaxi162Scf01211g10016, Peaxi162Scf00049g01112, Peaxi162Scf00973g00317, Peaxi162Scf00072g00024, Peaxi162Scf00274g00842, Peaxi162Scf00915g00243, Peaxi162Scf00152g00326, Peaxi162Scf00360g00032,
Peaxi162Scf00459g00510, Peaxi162Scf00081g02212, Peaxi162Scf00683g00242, Peaxi162Scf00218g00417, Peaxi162Scf00498g00441, Peaxi162Scf00258g00523, Peaxi162Scf00084g00718, Peaxi162Scf00006g00418, Peaxi162Scf00111g01139, Peaxi162Scf00020g02022, Peaxi162Scf00516g00428, Peaxi162Scf00491g00037, Peaxi162Scf00105g01221, Peaxi162Scf00077g00085, Peaxi162Scf00540g00525, Peaxi162Scf00073g02224, Peaxi162Scf00064g00127, Peaxi162Scf00540g00616, Peaxi162Scf01311g00019, Peaxi162Scf00102g01717, Peaxi162Scf00097g02011, Peaxi162Scf00014g00165, Peaxi162Scf00012g01927, Peaxi162Scf00351g00524, Peaxi162Scf00185g01627,
Peaxi162Scf00276g01014, Peaxi162Scf00081g01321, Peaxi162Scf00232g00532, Peaxi162Scf00953g00218, Peaxi162Scf00650g00037, Peaxi162Scf00073g10232, Peaxi162Scf00002g00093, Peaxi162Scf01010g00026, Peaxi162Scf00178g00136, Peaxi162Scf00901g00213, Peaxi162Scf00362g00645, Peaxi162Scf00036g00099, Peaxi162Scf00667g00064, Peaxi162Scf00332g00127, Peaxi162Scf00001g00529, Peaxi162Scf00109g01525, Peaxi162Scf00175g00525, Peaxi162Scf00080g00202, Peaxi162Scf00016g02249, Peaxi162Scf00427g00511, Peaxi162Scf00646g00329, Peaxi162Scf00394g00425, Peaxi162Scf00024g01711, Peaxi162Scf01311g00015, Peaxi162Scf00911g00042,
Peaxi162Scf00479g00114, Peaxi162Scf00858g00217, Peaxi162Scf00001g00030, Peaxi162Scf00259g00037, Peaxi162Scf00119g00126, Peaxi162Scf00060g00413, Peaxi162Scf01400g00022, Peaxi162Scf00020g01929, Peaxi162Scf00519g00002, Peaxi162Scf00045g02439, Peaxi162Scf00363g00724, Peaxi162Scf00610g00115, Peaxi162Scf00007g01411, Peaxi162Scf00089g01316, Peaxi162Scf00082g01311, Peaxi162Scf00036g00221, Peaxi162Scf00420g00076, Peaxi162Scf00224g00092, Peaxi162Scf00399g00922, Peaxi162Scf00177g00618, Peaxi162Scf00986g00024, Peaxi162Scf00833g00534, Peaxi162Scf00087g00311, Peaxi162Scf00878g00327, Peaxi162Scf01159g00015,
Peaxi162Scf00347g00329, Peaxi162Scf00530g00821, Peaxi162Scf01312g00016, Peaxi162Scf00089g00038, Peaxi162Scf00120g00155, Peaxi162Scf00263g00924, Peaxi162Scf00710g00013, Peaxi162Scf00303g00066, Peaxi162Scf00628g00065, Peaxi162Scf00102g01722, Peaxi162Scf00069g01927, Peaxi162Scf01270g00119, Peaxi162Scf00403g00211, Peaxi162Scf00498g00131, Peaxi162Scf00191g00315, Peaxi162Scf00320g00120, Peaxi162Scf00290g00313, Peaxi162Scf00384g00423, Peaxi162Scf00740g00559, Peaxi162Scf00469t00081, Peaxi162Scf00017g03030, Peaxi162Scf00382g00013, Peaxi162Scf00714g00427, Peaxi162Scf00700g00625, Peaxi162Scf00164g01526,
Peaxi162Scf00023g02811, Peaxi162Scf00013g01119, Peaxi162Scf00292g00051, Peaxi162Scf00991g00212, Peaxi162Scf01311g00122, Peaxi162Scf00301t00071, Peaxi162Scf00207g00250, Peaxi162Scf00600t00051, Peaxi162Scf00438g00084, Peaxi162Scf00310g00037, Peaxi162Scf00170g00710, Peaxi162Scf01343g00162, Peaxi162Scf00842g00211, Peaxi162Scf00397g00041, Peaxi162Scf00815g00353, Peaxi162Scf00069g01214, Peaxi162Scf00673g00026, Peaxi162Scf00408g00712, Peaxi162Scf00038g01322, Peaxi162Scf00229g01210, Peaxi162Scf00062g00064, Peaxi162Scf00071g00002, Peaxi162Scf00462g00071, Peaxi162Scf00066g01315, Peaxi162Scf00673g00410,
Peaxi162Scf00176g00104, Peaxi162Scf00117g00114, Peaxi162Scf00007g00223, Peaxi162Scf00966g00021, Peaxi162Scf00957g00032, Peaxi162Scf00502g00011, Peaxi162Scf00620g00056, Peaxi162Scf00244g01214, Peaxi162Scf00895g00039, Peaxi162Scf00251g01217, Peaxi162Scf00560g00011, Peaxi162Scf00406g00137, Peaxi162Scf00760g00122, Peaxi162Scf00679g00212, Peaxi162Scf00058g00614, Peaxi162Scf00498g00721, Peaxi162Scf00173g00824, Peaxi162Scf00020g00726, Peaxi162Scf00355g00914, Peaxi162Scf00814g00225, Peaxi162Scf00126g01621, Peaxi162Scf00295g00923, Peaxi162Scf00089g01230, Peaxi162Scf00065t00052, Peaxi162Scf00252g00227,
Peaxi162Scf00000g04012, Peaxi162Scf00022g01210, Peaxi162Scf00802g00123, Peaxi162Scf00102g01220, Peaxi162Scf00140g01136, Peaxi162Scf00578g00316, Peaxi162Scf00015g01031, Peaxi162Scf00208g00075, Peaxi162Scf00695g00516, Peaxi162Scf00560g00114, Peaxi162Scf02133t00001, Peaxi162Scf00141g01024, Peaxi162Scf00314g00332, Peaxi162Scf00111g01321, Peaxi162Scf00983g00007, Peaxi162Scf01123g00025, Peaxi162Scf00204g00614, Peaxi162Scf00341g00012, Peaxi162Scf00235g00732, Peaxi162Scf00025g02621, Peaxi162Scf00757g00019, Peaxi162Scf00823g00011, Peaxi162Scf00471g00711, Peaxi162Scf00088g01022, Peaxi162Scf00833g00535,
Peaxi162Scf00057g00024, Peaxi162Scf00779g00412, Peaxi162Scf00832g00317, Peaxi162Scf00424g00035, Peaxi162Scf00020g01234, Peaxi162Scf00038g01712, Peaxi162Scf00755g00015, Peaxi162Scf00166g00727, Peaxi162Scf00363g00821, Peaxi162Scf00391g00728, Peaxi162Scf00011g01530, Peaxi162Scf00966g00124, Peaxi162Scf00246g00127, Peaxi162Scf00310g00821, Peaxi162Scf00129g00168, Peaxi162Scf00313g00822, Peaxi162Scf00450g00513, Peaxi162Scf00316g00334, Peaxi162Scf00062g00072, Peaxi162Scf00058g00014, Peaxi162Scf00074g00633, Peaxi162Scf00108g00417, Peaxi162Scf00015g02222, Peaxi162Scf00802g00028, Peaxi162Scf00284g01038,
Peaxi162Scf00222g00915, Peaxi162Scf00367g00043, Peaxi162Scf00194g00022, Peaxi162Scf00054g02115, Peaxi162Scf00102g01354, Peaxi162Scf00504g00052, Peaxi162Scf00740g00054, Peaxi162Scf00394g00120, Peaxi162Scf00078g00078, Peaxi162Scf00088g00109, Peaxi162Scf00575g00619, Peaxi162Scf00127g00202, Peaxi162Scf00182g00120, Peaxi162Scf00145g00193, Peaxi162Scf00301t00041, Peaxi162Scf01316g00014, Peaxi162Scf00276g01316, Peaxi162Scf00213g01024, Peaxi162Scf00486g00116, Peaxi162Scf00095g00117, Peaxi162Scf00258g00116, Peaxi162Scf00092g01520, Peaxi162Scf00175g00016, Peaxi162Scf00381g00086, Peaxi162Scf00420g00554,
Peaxi162Scf01607g00012, Peaxi162Scf00053g00316, Peaxi162Scf00076g01036, Peaxi162Scf00057g02229, Peaxi162Scf00189g00121, Peaxi162Scf00125g01022, Peaxi162Scf00253g00142, Peaxi162Scf00038g00727, Peaxi162Scf00178g00015, Peaxi162Scf00232g01129, Peaxi162Scf00123t00071, Peaxi162Scf00516g00333, Peaxi162Scf00164g01414, Peaxi162Scf01324g00245, Peaxi162Scf00284g00912, Peaxi162Scf00125g00041, Peaxi162Scf00802g00239, Peaxi162Scf00021g01817, Peaxi162Scf00496g00038, Peaxi162Scf00003g00813, Peaxi162Scf46427g00001, Peaxi162Scf00284g00528, Peaxi162Scf00114g00310, Peaxi162Scf00776g00027, Peaxi162Scf00455g00052,
Peaxi162Scf00036g00125, Peaxi162Scf00066g00519, Peaxi162Scf00957g00235, Peaxi162Scf00117g00321, Peaxi162Scf00006g00149, Peaxi162Scf00226g00114, Peaxi162Scf00991g00012, Peaxi162Scf00190g01521, Peaxi162Scf00991t00031, Peaxi162Scf00150g00316, Peaxi162Scf00839g00013, Peaxi162Scf01955g00005, Peaxi162Scf00110g00619, Peaxi162Scf00875g00318, Peaxi162Scf00100g00323, Peaxi162Scf00444g00723, Peaxi162Scf00012g03214, Peaxi162Scf01064g00116, Peaxi162Scf00498g00438, Peaxi162Scf00105g00010, Peaxi162Scf00525g00614, Peaxi162Scf00131g01111, Peaxi162Scf01006g00026, Peaxi162Scf00259g00414, Peaxi162Scf00045g01530,
Peaxi162Scf00739g00429, Peaxi162Scf00271g00039, Peaxi162Scf00058g00138, Peaxi162Scf00304g00085, Peaxi162Scf00128g00826, Peaxi162Scf00280g00051, Peaxi162Scf00140g00022, Peaxi162Scf00347g00517, Peaxi162Scf00081g00716, Peaxi162Scf00647g00324, Peaxi162Scf00739g00428, Peaxi162Scf01343g00113, Peaxi162Scf00034g00513, Peaxi162Scf00305g00521, Peaxi162Scf00010g00512, Peaxi162Scf00128g01037, Peaxi162Scf00013g00232, Peaxi162Scf00139g00825, Peaxi162Scf00096g01526, Peaxi162Scf00641g00413, Peaxi162Scf00057g02232, Peaxi162Scf00235t00061, Peaxi162Scf00115g00081, Peaxi162Scf00126g01020, Peaxi162Scf00540g00427,
Peaxi162Scf01363g00027, Peaxi162Scf01178g00019, Peaxi162Scf00623g00114, Peaxi162Scf01060g00145, Peaxi162Scf00016g01135, Peaxi162Scf00167g00017, Peaxi162Scf00001g00403, Peaxi162Scf00948g00222, Peaxi162Scf00013g00094, Peaxi162Scf00168g01127, Peaxi162Scf00040g00322, Peaxi162Scf00013g01239, Peaxi162Scf00167g01325, Peaxi162Scf00128g01046, Peaxi162Scf00286g00443, Peaxi162Scf00016g03456, Peaxi162Scf00739g00017, Peaxi162Scf00288g00007, Peaxi162Scf00791g00421, Peaxi162Scf00007g00033, Peaxi162Scf00390g00033, Peaxi162Scf00650g00335, Peaxi162Scf01392g00009, Peaxi162Scf00152g00532, Peaxi162Scf00112g00919,
Peaxi162Scf00718g00051, Peaxi162Scf00703g00025, Peaxi162Scf00957g00015, Peaxi162Scf00198g00015, Peaxi162Scf00089g01227, Peaxi162Scf00149g00011, Peaxi162Scf20962g00002, Peaxi162Scf01315g00113, Peaxi162Scf00904g00217, Peaxi162Scf00742g00027, Peaxi162Scf00589g00524, Peaxi162Scf00003g05369, Peaxi162Scf00270g00520, Peaxi162Scf00208g00078, Peaxi162Scf00351g00616, Peaxi162Scf00271g00023, Peaxi162Scf00045g00539, Peaxi162Scf00102g01058, Peaxi162Scf00858g00023, Peaxi162Scf00249g00815, Peaxi162Scf00148g00610, Peaxi162Scf00680g00121, Peaxi162Scf00338g00312, Peaxi162Scf00205g00925, Peaxi162Scf01069g00018,
Peaxi162Scf01311g00120, Peaxi162Scf00171g00106, Peaxi162Scf00001g00530, Peaxi162Scf00221g00028, Peaxi162Scf00045g01446, Peaxi162Scf00942g00122, Peaxi162Scf00046g00818, Peaxi162Scf00538g00017, Peaxi162Scf00116g00915, Peaxi162Scf01087g00126, Peaxi162Scf00038g00920, Peaxi162Scf00005g00467, Peaxi162Scf00180g00216, Peaxi162Scf00129g01341, Peaxi162Scf01312g00069, Peaxi162Scf00225g00057, Peaxi162Scf00870g00218, Peaxi162Scf00401g00018, Peaxi162Scf00856g00116, Peaxi162Scf00120g00144, Peaxi162Scf01530g00040, Peaxi162Scf25743g00025, Peaxi162Scf00480g00023, Peaxi162Scf00107g02025, Peaxi162Scf00673g00220,
Peaxi162Scf01141g00124, Peaxi162Scf00089g00936, Peaxi162Scf00023g02534, Peaxi162Scf00418g00611, Peaxi162Scf00884g00213, Peaxi162Scf00357g00829, Peaxi162Scf00117g00919, Peaxi162Scf00189g00917, Peaxi162Scf00392g00033, Peaxi162Scf00604g00026, Peaxi162Scf00047g02011, Peaxi162Scf00097g00027, Peaxi162Scf00001g00606, Peaxi162Scf00174g00054, Peaxi162Scf00007g01221, Peaxi162Scf00027g00213, Peaxi162Scf00224g10119, Peaxi162Scf00329g00432, Peaxi162Scf00222g00120, Peaxi162Scf00751g00414, Peaxi162Scf01086g00149, Peaxi162Scf00037g00031, Peaxi162Scf01276g00043, Peaxi162Scf00145g00812, Peaxi162Scf00667g00615,
Peaxi162Scf00045g01122, Peaxi162Scf00332g00340, Peaxi162Scf00740g00225, Peaxi162Scf00265g00006, Peaxi162Scf00027g02614, Peaxi162Scf00062g00419, Peaxi162Scf00481g00330, Peaxi162Scf00383g00055, Peaxi162Scf00562g00038, Peaxi162Scf00406g00025, Peaxi162Scf00679g00014, Peaxi162Scf00038g01416, Peaxi162Scf00179g00112, Peaxi162Scf00475g00310, Peaxi162Scf00400g00022, Peaxi162Scf00784g00035, Peaxi162Scf00618g00023, Peaxi162Scf00386g00222, Peaxi162Scf00752g00310, Peaxi162Scf00174g00045, Peaxi162Scf00345g00025, Peaxi162Scf00110g00123, Peaxi162Scf00429g00041, Peaxi162Scf00258g00923, Peaxi162Scf01233g00004,
Peaxi162Scf00360g00011, Peaxi162Scf00013g03324, Peaxi162Scf00224g00021, Peaxi162Scf00801g00736, Peaxi162Scf00016g01335, Peaxi162Scf00001g00347, Peaxi162Scf00270g00519, Peaxi162Scf00445g00092, Peaxi162Scf00015g00944, Peaxi162Scf00016g00087, Peaxi162Scf00024g00291, Peaxi162Scf00160g00417, Peaxi162Scf01327g00134, Peaxi162Scf00213g00152, Peaxi162Scf00987g00035, Peaxi162Scf00001g00571, Peaxi162Scf00106g02115, Peaxi162Scf00332g00758, Peaxi162Scf01060g00011, Peaxi162Scf00549g00014, Peaxi162Scf00049t00131, Peaxi162Scf00401g00529, Peaxi162Scf00016g01124, Peaxi162Scf00088g00214, Peaxi162Scf59595g00002,
Peaxi162Scf00423g00221, Peaxi162Scf00154g00123, Peaxi162Scf00096g01525, Peaxi162Scf00038g00842, Peaxi162Scf00026g01511, Peaxi162Scf00330g00719, Peaxi162Scf00078g00710, Peaxi162Scf00683g00159, Peaxi162Scf00452g00334, Peaxi162Scf00753g00437, Peaxi162Scf00713g00612, Peaxi162Scf00547g00104, Peaxi162Scf00420g00155, Peaxi162Scf36127g00005, Peaxi162Scf00020g01031, Peaxi162Scf00958g00014, Peaxi162Scf00156g00139, Peaxi162Scf00740g00423, Peaxi162Scf00139g00823, Peaxi162Scf00677g00334, Peaxi162Scf00128g00138, Peaxi162Scf00847g00032, Peaxi162Scf00011g00744, Peaxi162Scf00964g00153, Peaxi162Scf00105g01445,
Peaxi162Scf00101t00151, Peaxi162Scf00271g00021, Peaxi162Scf00893g00434, Peaxi162Scf00130g00022, Peaxi162Scf00170g00320, Peaxi162Scf00012g00336, Peaxi162Scf00297g00214, Peaxi162Scf00186g01010, Peaxi162Scf00825g00003, Peaxi162Scf00201g00232, Peaxi162Scf00155g00121, Peaxi162Scf01238g00112, Peaxi162Scf00548g00425, Peaxi162Scf00860g00437, Peaxi162Scf00724g00002, Peaxi162Scf00146g01123, Peaxi162Scf00040g03127, Peaxi162Scf03041g00001, Peaxi162Scf00015g00448, Peaxi162Scf00740g00247, Peaxi162Scf00182g00118, Peaxi162Scf00925g00033, Peaxi162Scf00152g00932, Peaxi162Scf00096g01846, Peaxi162Scf00022g00106
